L-homocysteine biosynthesis in Pseudomonas laurylsulfativorans

Class: Amino-acid biosynthesis. Proteins placed by automatic annotation (unreviewed entries).

Sub-pathway: L-homocysteine from S-adenosyl-L-homocysteine
Step 1 of 1: adenosylhomocysteinase (EC 3.13.2.1). Genes: B0D71_22465 (A0A2S3VK96)
  S-adenosyl-L-homocysteine + H2O = L-homocysteine + adenosine [RHEA:21708]
